L-threonine degradation via oxydo-reductase pathway in Mesorhizobium australicum WSM2073

Class: Amino-acid degradation. Proteins placed by automatic annotation (unreviewed entries).

Sub-pathway: glycine from L-threonine
Step 1 of 2: L-threonine 3-dehydrogenase (EC 1.1.1.103). Genes: tdh (Mesau_04615, L0KSG6), tdh (Mesau_05690, L0KVI4)
  L-threonine + NAD(+) = (2S)-2-amino-3-oxobutanoate + NADH + H(+) [RHEA:13161]
Step 2 of 2: glycine C-acetyltransferase (EC 2.3.1.29). Genes: kbl (Mesau_04616, L0KQI7)
  glycine + acetyl-CoA = (2S)-2-amino-3-oxobutanoate + CoA [RHEA:20736]
